# Salmonella enterica subsp. enterica serovar Enteritidis str. EC20120916

Carbohydrate-active enzymes of this genome, by CAZy family (locus or protein name [GenBank protein]).
Taxonomy ID: 1412570
Lineage: cellular organisms; Bacteria; Pseudomonadati; Pseudomonadota; Gammaproteobacteria; Enterobacterales; Enterobacteriaceae; Salmonella; Salmonella enterica; Salmonella enterica subsp. enterica; Salmonella enterica subsp. enterica serovar Enteritidis
Glycoside Hydrolases (GH) in 47 proteins; GlycosylTransferases (GT) in 43 proteins; Carbohydrate Esterases (CE) in 3 proteins; Carbohydrate-Binding Modules (CBM) in 13 proteins

GH1 (1): AV48_00580 [AHQ32549.1]
GH3 (2): AV48_16170 [AHQ35181.1]; AV48_20220 [AHQ35851.1]
GH4 (2): AV48_15510 [AHQ35069.1]; AV48_14240 [AHQ34846.1]
GH8 (1): AV48_12070 [AHQ34490.1]
GH13 (4): AV48_22795 [AHQ36272.1]; AV48_01440 (MalS) [AHQ32691.1]; AV48_05230 [AHQ33313.1]; AV48_03040 [AHQ32954.1]
GH18+CBM5 (1): AV48_17065 [AHQ35334.1]
GH19 (1): AV48_04570 (fragment) [AHQ33204.1]
GH19+CBM73 (1): AV48_11450 [AHQ34375.1]
GH23 (5): AV48_14575 [AHQ34901.1]; AV48_10295 (EmtA) [AHQ34175.1]; AV48_01800 [AHQ32756.1]; AV48_06945 [AHQ33610.1]; AV48_00955 (MltC) [AHQ32610.1]
GH23+CBM50+CBM50 (1): AV48_25365 (MltD) [AHQ36677.1]
GH24 (4): AV48_07720 [AHQ33740.1]; AV48_11995 (fragment) [AHQ34478.1]; AV48_23525 (fragment) [AHQ36386.1]; AV48_04665 [AHQ33216.1]
GH31 (3): AV48_18510 [AHQ35574.1]; AV48_16930 [AHQ35311.1]; AV48_24760 [AHQ36583.1]
GH33 (1): AV48_15920 [AHQ35141.1]
GH37 (2): AV48_10280 (TreA) [AHQ34172.1]; AV48_11985 (TreF) [AHQ34476.1]
GH43 (1): AV48_03815 [AHQ33087.1]
GH73 (2): AV48_16325 (FlgJ) [AHQ35209.1]; AV48_01430 [AHQ32690.1]
GH77 (1): AV48_11255 (MalQ) [AHQ34338.1]
GH102 (1): AV48_00220 (MltA) [AHQ32488.1]
GH103 (1): AV48_07200 [AHQ33658.1]
GH105 (1): AV48_04940 [AHQ33267.1]
GH108 (2): AV48_09345 [AHQ34015.1]; AV48_17075 [AHQ35336.1]
GH127 (1): AV48_01520 [AHQ32706.1]
GH186 (1): AV48_09155 (MdoD) [AHQ33981.1]
GHnc (3): AV48_23785 [AHQ36424.1]; AV48_24500 [AHQ36547.1]; AV48_23665 [AHQ36405.1]
GT1 (1): AV48_07545 [AHQ33711.1]
GT2 (9): AV48_20515 [AHQ35904.1]; AV48_22305 [AHQ36185.1]; AV48_12500 [AHQ34561.1]; AV48_21885 [AHQ36122.1]; AV48_20495 [AHQ35900.1]; AV48_16500 [AHQ35240.1]; AV48_17440 [AHQ35389.1]; AV48_02840 (short fragment) [AHQ32925.1]; AV48_12080 (BcsA) [AHQ34492.1]
GT4 (6): AV48_18365 [AHQ35549.1]; AV48_18380 [AHQ35552.1]; AV48_12495 [AHQ34560.1]; AV48_20570 [AHQ35915.1]; AV48_20540 [AHQ35909.1]; AV48_18340 [AHQ35544.1]
GT5 (1): AV48_11360 (GlgA) [AHQ34359.1]
GT8 (2): AV48_18360 [AHQ35548.1]; AV48_18355 [AHQ35547.1]
GT9 (4): AV48_18330 [AHQ35542.1]; AV48_18385 [AHQ35553.1]; AV48_22285 [AHQ36181.1]; AV48_26725 (short fragment) [AHQ36906.1]
GT19 (1): AV48_11470 (LpxB) [AHQ34379.1]
GT20 (1): AV48_05035 [AHQ33283.1]
GT26 (1): AV48_25415 [AHQ36684.1]
GT28 (1): AV48_03695 (MurG) [AHQ33065.1]
GT30 (1): AV48_18390 [AHQ35554.1]
GT35 (2): AV48_11260 [AHQ34339.1]; AV48_11355 [AHQ34358.1]
GT51 (4): AV48_13660 (MtgA) [AHQ34755.1]; AV48_02015 [AHQ32792.1]; AV48_11685 (MrcB) [AHQ34419.1]; AV48_11140 (MrcA) [AHQ34318.1]
GT56 (1): AV48_26635 (fragment) [AHQ36857.1]
GT73 (1): AV48_18345 [AHQ35545.1]
GT83 (1): AV48_21900 (ArnT) [AHQ36125.1]
GT119 (2): AV48_03690 [AHQ33064.1]; AV48_21125 [AHQ35997.1]
GT120 (1): AV48_25410 [AHQ36683.1]
GT121 (1): AV48_18335 [AHQ35543.1]
GTnc (2): AV48_20505 [AHQ35902.1]; AV48_10985 [AHQ34291.1]
CE8 (1): AV48_19445 [AHQ35729.1]
CE9 (1): AV48_20870 (NagA) [AHQ35963.1]
CE11 (1): AV48_03725 (LpxC) [AHQ33071.1]
CBM34+GH13 (1): AV48_05950 [AHQ33436.1]
CBM48 (2): AV48_23130 [AHQ36324.1]; AV48_26705 [AHQ36904.1]
CBM48+GH13 (3): AV48_24610 [AHQ36563.1]; AV48_22790 [AHQ36271.1]; AV48_22800 [AHQ36273.1]
CBM50 (4): AV48_04830 [AHQ33246.1]; AV48_06700 (NlpD) [AHQ33566.1]; AV48_00505 [AHQ32535.1]; AV48_07425 [AHQ33690.1]